Glycolysis / Gluconeogenesis in Thermoanaerobacterium thermosaccharolyticum DSM 571
Subsystem of EMBL GEMs Thermoanaerobacterium thermosaccharolyticum DSM 571, a genome-scale metabolic model of Thermoanaerobacterium thermosaccharolyticum DSM 571. It holds 15 reactions and 22 genes.
The model file names no subsystems; reactions are grouped by the subsystem or pathway that their identifiers have in BiGG, VMH, KEGG or MetaCyc, so a group may be only a fragment of its pathway.

1. Alcohol dehydrogenase (ethanol, NADP) (ALCD2y), EC 1.1.1.1, 1.1.1.184, 1.1.1.2
   Ethanol + NADP+ ⇌ Acetaldehyde + H+ + NADPH  (cytosol)
   Genes: TTHE_RS04305 [WP_013297375_1]

2. Enolase (ENO), EC 4.2.1.11
   D-Glycerate 2-phosphate ⇌ H2O + Phosphoenolpyruvate  (cytosol)
   Genes: eno [WP_013298465_1]

3. Pyruvate kinase (PYK), EC 2.7.1.40
   ADP + H+ + Phosphoenolpyruvate → ATP + Pyruvate  (cytosol)
   Genes: pyk [WP_013297300_1]

4. L-lactate dehydrogenase (LDH_L), EC 1.1.1.27
   L-Lactate + NAD+ ⇌ H+ + NADH + Pyruvate  (cytosol)
   Genes: TTHE_RS12000 [WP_013298834_1]

5. Glycine-cleavage complex (GCCc), EC 1.8.1.4
   NAD+ + Dihydrolipolprotein → H+ + NADH + Lipoylprotein  (cytosol)
   Genes: lpdA [WP_013298405_1] or (gcvH [WP_013298402_1] and gcvPA [WP_013298403_1] and gcvPB [WP_013298404_1] and lpdA [WP_013298405_1])

6. Phosphoglycerate mutase (PGM), EC 5.4.2.12
   D-Glycerate 2-phosphate ⇌ 3-Phospho-D-glycerate  (cytosol)
   Genes: TTHE_RS06735 [WP_013297838_1] or gpmI [WP_013298466_1] or WP_013298909.1

7. Phosphoglycerate kinase (PGK), EC 2.7.2.3
   3-Phospho-D-glycerate + ATP ⇌ 3-Phospho-D-glyceroyl phosphate + ADP  (cytosol)
   Genes: TTHE_RS10055 [WP_013298468_1]

8. Glyceraldehyde-3-phosphate dehydrogenase (GAPD), EC 1.2.1.59
   Glyceraldehyde 3-phosphate + NAD+ + Phosphate ⇌ 3-Phospho-D-glyceroyl phosphate + H+ + NADH  (cytosol)
   Genes: gap [WP_013298469_1]

9. Fructose 6-phosphate aldolase (F6PA), EC 4.1.2
   D-Fructose 6-phosphate ⇌ Dihydroxyacetone + Glyceraldehyde 3-phosphate  (cytosol)
   Genes: TTHE_RS09435 [WP_013298357_1]

10. Fructose-bisphosphate aldolase (FBA), EC 4.1.2.13
   D-Fructose 1,6-bisphosphate ⇌ Dihydroxyacetone phosphate + Glyceraldehyde 3-phosphate  (cytosol)
   Genes: TTHE_RS08560 [WP_013298192_1] or TTHE_RS12620 [WP_013298954_1]

11. Triose-phosphate isomerase (TPI), EC 5.3.1.1
   Dihydroxyacetone phosphate ⇌ Glyceraldehyde 3-phosphate  (cytosol)
   Genes: tpiA [WP_013298467_1] or TTHE_RS10055 [WP_013298468_1]

12. Glucose-6-phosphate phosphatase (G6PP), EC 3.1.3.9
   D-Glucose 6-phosphate + H2O → D-Glucose + Phosphate  (cytosol)
   Genes: TTHE_RS02675 [WP_013297066_1]

13. Hexokinase (D-glucose:ATP) (HEX1), EC 2.7.1.2
   ATP + D-Glucose → ADP + D-Glucose 6-phosphate + H+  (cytosol)
   Genes: TTHE_RS00410 [WP_013296640_1] or TTHE_RS03230 [WP_013297173_1]

14. Glucose-6-phosphate isomerase (PGI), EC 5.3.1.9
   D-Glucose 6-phosphate ⇌ D-Fructose 6-phosphate  (cytosol)
   Genes: TTHE_RS04180 [WP_013297353_1]

15. Phosphofructokinase (PFK), EC 2.7.1.11
   ATP + D-Fructose 6-phosphate → ADP + D-Fructose 1,6-bisphosphate + H+  (cytosol)
   Genes: pfkA [WP_013297299_1]